Pathway: D-Amino acid metabolism - Sideroxydans lithotrophicus
KEGG pathway slt00470
Organism: Sideroxydans lithotrophicus (Prokaryotes > Bacteria > Betaproteobacteria > Sideroxydans)
Projected from a reference pathway through KEGG orthologs, so not all of it need apply to this organism.
Class: Metabolism > Metabolism of other amino acids

[Reactions]
D-Ornithine <=> 5-Amino-2-oxopentanoic acid. D-Ornithine + 2-Oxo acid <=> 5-Amino-2-oxopentanoic acid + D-Amino acid (R02459, EC 2.6.1.21). Catalysed by D-alanine transaminase: Slit_0725.
D-Arginine <=> 5-Guanidino-2-oxopentanoate. D-Arginine + 2-Oxo acid <=> 5-Guanidino-2-oxopentanoate + D-Amino acid (R02924, EC 2.6.1.21). Catalysed by D-alanine transaminase: Slit_0725.
L-Alanine <=> D-Alanine (R00401, EC 5.1.1.1). Catalysed by alanine racemase: Slit_2142.
D-Alanine <=> Pyruvate. D-Alanine + 2-Oxoglutarate <=> Pyruvate + D-Glutamate (R01148, EC 2.6.1.21). Catalysed by D-alanine transaminase: Slit_0725.
D-Alanine => D-Alanyl-D-alanine. ATP + 2 D-Alanine <=> ADP + Orthophosphate + D-Alanyl-D-alanine (R01150, EC 6.3.2.4). Catalysed by D-alanine-D-alanine ligase: Slit_2716.
D-Alanine <=> Pyruvate. D-Amino acid + Pyruvate <=> 2-Oxo acid + D-Alanine (R01344, EC 2.6.1.21). Catalysed by D-alanine transaminase: Slit_0725.
D-Glutamate => UDP-N-acetylmuramoyl-L-alanyl-D-glutamate. ATP + UDP-N-acetylmuramoyl-L-alanine + D-Glutamate <=> ADP + Orthophosphate + UDP-N-acetylmuramoyl-L-alanyl-D-glutamate (R02783, EC 6.3.2.9). Catalysed by UDP-N-acetylmuramoylalanine--D-glutamate ligase: Slit_2721.
L-Glutamate <=> D-Glutamate (R00260, EC 5.1.1.3). Catalysed by glutamate racemase: Slit_0096.
D-Phenylalanine <=> Phenylpyruvate. D-Phenylalanine + 2-Oxoglutarate <=> Phenylpyruvate + D-Glutamate (R01582, EC 2.6.1.21). Catalysed by D-alanine transaminase: Slit_0725.
LL-2,6-Diaminoheptanedioate <=> meso-2,6-Diaminoheptanedioate (R02735, EC 5.1.1.7). Catalysed by diaminopimelate epimerase: Slit_0148.
meso-2,6-Diaminoheptanedioate => L-Lysine. meso-2,6-Diaminoheptanedioate <=> L-Lysine + CO2 (R00451, EC 4.1.1.20). Catalysed by diaminopimelate decarboxylase: Slit_0475.
D-Lysine => 6-Amino-2-oxohexanoate. D-Lysine + 2-Oxo acid <=> 6-Amino-2-oxohexanoate + D-Amino acid (R02851, EC 2.6.1.21). Catalysed by D-alanine transaminase: Slit_0725.

[Compounds on the reference map, across all species]
Pyruvate; L-Glutamate; 2-Oxoglutarate; Oxaloacetate; Glycine; L-Alanine; L-Lysine; L-Aspartate; L-Arginine; L-Glutamine; L-Serine; L-Methionine; L-Ornithine; L-Phenylalanine; Acetaldehyde; L-Cysteine; D-Alanine; Putrescine; L-Histidine; L-Proline; Phenylpyruvate; L-Threonine; D-Glutamate; D-Aspartate; 5-Aminopentanoate; 2,5-Dioxopentanoate; D-Ornithine; N-Acetyl-L-glutamate; LL-2,6-Diaminoheptanedioate; meso-2,6-Diaminoheptanedioate; UDP-N-acetylmuramoyl-L-alanyl-D-glutamate; D-Lysine; D-Serine; D-Proline; D-Arginine; D-Cysteine; D-Glutamine; D-Threonine; D-Methionine; D-Alanyl-D-alanine; 5-Amino-2-oxopentanoic acid; Hydroxyproline; 4-Methylthio-2-oxobutanoic acid; Bacitracin; Cadaverine; D-Lombricine; 5-Oxo-D-proline; D-Phenylalanine; N-Phospho-D-lombricine; 6-Amino-2-oxohexanoate; 2-Amino-4-oxopentanoic acid; cis-4-Hydroxy-D-proline; 1-Pyrroline-2-carboxylate; 5-Guanidino-2-oxopentanoate; 5-D-Glutamyl-D-glutamyl-peptide; (2R,4S)-2,4-Diaminopentanoate; O-D-Alanyl-poly(ribitol phosphate); 1-Pyrroline-4-hydroxy-2-carboxylate; D-Alanyl-alanyl-poly(glycerolphosphate); (2R,5S)-2,5-Diaminohexanoate; N-Acetyl-D-phenylalanine; 2-Amino-5-oxohexanoate; Linatine; 2-Oxo-4-hydroxy-5-aminovalerate; Pyrrole-2-carboxylate; D-Histidine; Staphylopine; (2S)-2-Amino-4-{[(1R)-1-carboxy-2-(1H-imidazol-4-yl)ethyl]amino}butanoate; N-Acetyl-D-glutamate

[Related pathways]
Glycolysis / Gluconeogenesis; Citrate cycle (TCA cycle); Alanine, aspartate and glutamate metabolism; Glycine, serine and threonine metabolism; Cysteine and methionine metabolism; Lysine biosynthesis; Lysine degradation; Arginine and proline metabolism; Histidine metabolism; Phenylalanine metabolism; Peptidoglycan biosynthesis; Pyruvate metabolism
